EMBL GEMs Bacillus lentus NBRC 16444: Lipopolysaccharide Biosynthesis / Recycling
Organism: Bacillus lentus NBRC 16444
4 reactions.
The model file names no subsystems; reactions are grouped by the subsystem or pathway that their identifiers have in BiGG, VMH, KEGG or MetaCyc, so a group may be only a fragment of its pathway.

reaction | equation | compartment | EC | gene rule | PMID
Galactosyltransferase LPS O antigen biosynthesis | Undecaprenyl phosphate + UDPgalactose => UMP + Undecaprenyl-diphosphate-galactose | cytosol | - | - | -
Rhamnosyl transferase LPS O antigen biosynthesis | DTDP-L-rhamnose + Undecaprenyl-diphosphate-galactose => DTDP + H+ + Undecaprenyl-diphosphate-galactose-rhamnose | cytosol | - | - | -
Mannosyl transferase LPS O antigen biosynthesis | GDP-D-mannose + Undecaprenyl-diphosphate-galactose-rhamnose => GDP + H+ + Undecaprenyl-diphosphate-galactose-rhamnose-mannose | cytosol | - | - | -
Abequosyl transferase LPS O antigen biosynthesis | Undecaprenyl-diphosphate-galactose-rhamnose-mannose + CDP-abequose => CDP + H+ + Undecaprenyl diphosphate galactose-rhamnose-mannose-abequose | cytosol | - | - | -